Drug metabolism - other enzymes in unclassified Muribaculaceae (metagenomic species pangenome msp_0836)
Subsystem of Gut microbiome atlas model msp_0836, a genome-scale metabolic model of unclassified Muribaculaceae (metagenomic species pangenome msp_0836). It holds 10 reactions.
The model file names no subsystems; reactions are grouped by the subsystem or pathway that their identifiers have in BiGG, VMH, KEGG or MetaCyc, so a group may be only a fragment of its pathway.

reaction | equation | compartment | EC | gene rule | PMID
rxn11749: 5'-deoxy-5-fluorocytidine aminohydrolase | NH3 + Doxifluridine -> H2O + H+ + 5'-Deoxy-5-fluorocytidine | cytosol | 3.5.4.5 | - | -
rxn11757: 5-fluorouridine:phosphate alpha-D-ribosyltransferase | Ribose 1-phosphate + 5-FU <-> Phosphate + H+ + 5-Fluorouridine | cytosol | 2.4.2.3 | - | -
rxn11760: ATP:5-fluorouridine 5'-phosphotransferase | ATP + 5-Fluorouridine <-> ADP + 5-Fluorouridine monophosphate | cytosol | 2.7.1.48 | - | -
rxn11759: 5-fluorouridine monophosphate:diphosphate | PRPP + 5-FU -> PPi + 5-Fluorouridine monophosphate | cytosol | 2.4.2.10 | - | -
rxn11761: ATP:5-fluorodeoxyuridine 5'-phosphotransferase | ATP + Floxuridine -> ADP + 5-Fluorodeoxyuridine monophosphate | cytosol | 2.7.1.21 | - | -
rxn11765: 6-thioinosine 5'-monophosphate:diphosphate | PRPP + Mercaptopurine <-> PPi + 6-Thioinosine 5'-monophosphate | cytosol | 2.4.2.8 | - | -
rxn11768: 6-thioinosine 5'-monophosphate:NAD+ oxidoreductase | H2O + NAD + 6-Thioinosine 5'-monophosphate <-> NADH + H+ + 6-Thioxanthine 5'-monophosphate | cytosol | 1.1.1.205 | - | -
rxn11766: 6-methylthiopurine 5'-monophosphate ribonucleotide:diphosphate | PRPP + 6-Methylmercaptopurine -> PPi + 6-Methylthioinosine-5'-monophosphate | cytosol | 2.4.2.8 | - | -
rxn11773: 6-thioguanosine monophosphate:diphosphate | PRPP + Thioguanine <-> PPi + 6-Thioguanosine monophosphate | cytosol | 2.4.2.8 | - | -
rxn11772: 6-thioxanthine 5'-monophosphate:L-glutamine amido-ligase | PPi + AMP + L-Glutamate + H+ + 6-Thioguanosine monophosphate -> H2O + ATP + L-Glutamine + 6-Thioxanthine 5'-monophosphate | cytosol | 6.3.5.2 | - | -